# Photosynthesis > photophosphorylation > photosystem II > assembly > assembly factor (HCF106)

Organism: Salvia bowleyana
Source: MapMan bin assignment (PLAZA 5.0)

Genes assigned to this bin (1):
- SalBow4G0945

Identifier: 1.1.1.3.4
Parent bin: Photosynthesis > photophosphorylation > photosystem II > assembly
